Organism: Triticum turgidum
Source: MapMan bin assignment (PLAZA 5.0)

Component PsaK (2):
TRITD2Av1G137870, TRITD2Bv1G122000

Component PsaL (1):
TRITD3Av1G013230

Component PsaN (2):
TRITD2Bv1G040430, TRITD2Av1G031350

Component PsaO (2):
TRITD2Av1G180490, TRITD2Bv1G148630

Apoprotein component PsaB (1):
TRITD3Av1G045230

Component PsaC (5):
TRITD1Bv1G042870, TRITD3Bv1G004200, TRITD3Bv1G075940, TRITD3Bv1G094380, TRITD5Av1G142400

Component PsaD (2):
TRITD5Bv1G224780, TRITD5Av1G225310

Component PsaE (2):
TRITD5Av1G233950, TRITD5Bv1G233660

Component PsaG (1):
TRITD5Av1G156690

Component PsaH (1):
TRITD1Av1G212940

MapMan bin: Photosynthesis > photophosphorylation > photosystem I > PS-I complex
Identifier: 1.1.4.2
Parent bin: Photosynthesis > photophosphorylation > photosystem I
Child terms with annotated genes: Photosynthesis > photophosphorylation > photosystem I > PS-I complex > component PsaK (2); Photosynthesis > photophosphorylation > photosystem I > PS-I complex > component PsaL (1); Photosynthesis > photophosphorylation > photosystem I > PS-I complex > component PsaN (2); Photosynthesis > photophosphorylation > photosystem I > PS-I complex > component PsaO (2); Photosynthesis > photophosphorylation > photosystem I > PS-I complex > apoprotein component PsaB (1); Photosynthesis > photophosphorylation > photosystem I > PS-I complex > component PsaC (5); Photosynthesis > photophosphorylation > photosystem I > PS-I complex > component PsaD (2); Photosynthesis > photophosphorylation > photosystem I > PS-I complex > component PsaE (2); Photosynthesis > photophosphorylation > photosystem I > PS-I complex > component PsaG (1); Photosynthesis > photophosphorylation > photosystem I > PS-I complex > component PsaH (1)
